IMP biosynthesis via de novo pathway in Acetobacter fabarum

Class: Purine metabolism. Proteins placed by automatic annotation (unreviewed entries).

Sub-pathway: IMP from 5-formamido-1-(5-phospho-D-ribosyl)imidazole-4-carboxamide
Step 1 of 1: IMP cyclohydrolase (EC 3.5.4.10); phosphoribosylaminoimidazolecarboxamide formyltransferase (EC 2.1.2.3). Genes: purH (B8X00_06760, A0A269Y0V8)
  IMP + H2O = 5-formamido-1-(5-phospho-D-ribosyl)imidazole-4-carboxamide [RHEA:18445]
  (6R)-10-formyltetrahydrofolate + 5-amino-1-(5-phospho-beta-D-ribosyl)imidazole-4-carboxamide = 5-formamido-1-(5-phospho-D-ribosyl)imidazole-4-carboxamide + (6S)-5,6,7,8-tetrahydrofolate [RHEA:22192]

Sub-pathway: N(1)-(5-phospho-D-ribosyl)glycinamide from 5-phospho-alpha-D-ribose 1-diphosphate
Step 1 of 2: amidophosphoribosyltransferase (EC 2.4.2.14). Genes: purF (B8X00_07555, A0A269XY83)
  5-phospho-beta-D-ribosylamine + L-glutamate + diphosphate = 5-phospho-alpha-D-ribose 1-diphosphate + L-glutamine + H2O [RHEA:14905]
Step 2 of 2: phosphoribosylamine--glycine ligase (EC 6.3.4.13). Genes: purD (B8X00_05740, A0A269XZ66)
  5-phospho-beta-D-ribosylamine + glycine + ATP = N(1)-(5-phospho-beta-D-ribosyl)glycinamide + ADP + phosphate + H(+) [RHEA:17453]

Sub-pathway: N(2)-formyl-N(1)-(5-phospho-D-ribosyl)glycinamide from N(1)-(5-phospho-D-ribosyl)glycinamide (10-formyl THF route)
Step 1 of 1: phosphoribosylglycinamide formyltransferase 1 (EC 2.1.2.2). Genes: purN (B8X00_01900, A0A269Y1S7)
  N(1)-(5-phospho-beta-D-ribosyl)glycinamide + (6R)-10-formyltetrahydrofolate = N(2)-formyl-N(1)-(5-phospho-beta-D-ribosyl)glycinamide + (6S)-5,6,7,8-tetrahydrofolate + H(+) [RHEA:15053]

Sub-pathway: 5-amino-1-(5-phospho-D-ribosyl)imidazole from N(2)-formyl-N(1)-(5-phospho-D-ribosyl)glycinamide
Step 1 of 2: phosphoribosylformylglycinamidine synthase (EC 6.3.5.3). Genes: purS (B8X00_00255, A0A269Y115), purL (B8X00_00270, A0A269Y233)
  N(2)-formyl-N(1)-(5-phospho-beta-D-ribosyl)glycinamide + L-glutamine + ATP + H2O = 2-formamido-N(1)-(5-O-phospho-beta-D-ribosyl)acetamidine + L-glutamate + ADP + phosphate + H(+) [RHEA:17129]
Step 1 of 2: phosphoribosylformylglycinamidine synthase (EC 6.3.5.3); glutaminase (EC 3.5.1.2). Genes: purQ (B8X00_00265, A0A269Y155)
  N(2)-formyl-N(1)-(5-phospho-beta-D-ribosyl)glycinamide + L-glutamine + ATP + H2O = 2-formamido-N(1)-(5-O-phospho-beta-D-ribosyl)acetamidine + L-glutamate + ADP + phosphate + H(+) [RHEA:17129]
  L-glutamine + H2O = L-glutamate + NH4(+) [RHEA:15889]
Step 2 of 2: phosphoribosylformylglycinamidine cyclo-ligase (EC 6.3.3.1). Genes: purM (B8X00_01895, A0A269Y1R1)
  2-formamido-N(1)-(5-O-phospho-beta-D-ribosyl)acetamidine + ATP = 5-amino-1-(5-phospho-beta-D-ribosyl)imidazole + ADP + phosphate + H(+) [RHEA:23032]

Sub-pathway: 5-amino-1-(5-phospho-D-ribosyl)imidazole-4-carboxylate from 5-amino-1-(5-phospho-D-ribosyl)imidazole (N5-CAIR route)
Step 1 of 2: 5-(carboxyamino)imidazole ribonucleotide synthase (EC 6.3.4.18). Genes: purK (B8X00_01060, A0A269Y1D1)
  5-amino-1-(5-phospho-beta-D-ribosyl)imidazole + hydrogencarbonate + ATP = 5-carboxyamino-1-(5-phospho-D-ribosyl)imidazole + ADP + phosphate + 2 H(+) [RHEA:19317]
Step 2 of 2: 5-(carboxyamino)imidazole ribonucleotide mutase (EC 5.4.99.18). Genes: purE (B8X00_01055, A0A269Y3I1)
  5-carboxyamino-1-(5-phospho-D-ribosyl)imidazole + H(+) = 5-amino-1-(5-phospho-D-ribosyl)imidazole-4-carboxylate [RHEA:13193]

Sub-pathway: 5-amino-1-(5-phospho-D-ribosyl)imidazole-4-carboxamide from 5-amino-1-(5-phospho-D-ribosyl)imidazole-4-carboxylate
Step 1 of 2: phosphoribosylaminoimidazolesuccinocarboxamide synthase (EC 6.3.2.6). Genes: purC (B8X00_00250, A0A269Y0U3)
  5-amino-1-(5-phospho-D-ribosyl)imidazole-4-carboxylate + L-aspartate + ATP = (2S)-2-[5-amino-1-(5-phospho-beta-D-ribosyl)imidazole-4-carboxamido]succinate + ADP + phosphate + 2 H(+) [RHEA:22628]
Step 2 of 2: adenylosuccinate lyase (EC 4.3.2.2). Genes: B8X00_00245 (A0A269Y3E5)
  N(6)-(1,2-dicarboxyethyl)-AMP = fumarate + AMP [RHEA:16853]
  (2S)-2-[5-amino-1-(5-phospho-beta-D-ribosyl)imidazole-4-carboxamido]succinate = 5-amino-1-(5-phospho-beta-D-ribosyl)imidazole-4-carboxamide + fumarate [RHEA:23920]

Sub-pathway: formate from 10-formyl-5,6,7,8-tetrahydrofolate
Step 1 of 1: formyltetrahydrofolate deformylase (EC 3.5.1.10). Genes: purU (B8X00_03060, A0A269Y2E7)
  (6R)-10-formyltetrahydrofolate + H2O = (6S)-5,6,7,8-tetrahydrofolate + formate + H(+) [RHEA:19833]
